Path2Models BMID000000140753: Valine, leucine and isoleucine biosynthesis
Organism: Aspergillus flavus (strain ATCC 200026 / FGSC A1120 / NRRL 3357 / JCM 12722 / SRRC 167)
22 reactions and 20 genes.
The model assigns no subsystems; reactions are grouped by the KEGG pathway of their KEGG reaction, so a group may be only a fragment of its pathway. Arrows are two-way because the pipeline did not curate directions.

1. 2-Acetolactate methylmutase (MNXR6714_i), EC 1.1.1.86, 5.4.99.3
   3-hydroxy-3-methyl-2-oxobutanoate <-> 2-acetyllactate  (intracellular)
   Genes: AFLA_060300

2. pyruvate:pyruvate acetaldehydetransferase (decarboxylating) (MNXR392_i), EC 2.2.1.6, 4.1.3.18
   H(+) + 2 pyruvate <-> CO(2) + 2-acetyllactate  (intracellular)
   Genes: AFLA_000930 or AFLA_112640

3. (2R,3S)-3-methylmalate:NAD+ oxidoreductase (MNXR14719_i), EC 1.1.1.85, 1.1.1.n5
   NADH(2-) + CO(2) + 2-oxobutanoate <-> D-erythro-3-methylmalate(2-) + NAD(+)  (intracellular)
   Genes: AFLA_009040 or AFLA_083640

4. 3-Isopropylmalate:NAD+ oxidoreductase (MNXR3132_i), EC 1.1.1.85
   H(+) + NADH(2-) + (2S)-2-isopropyl-3-oxosuccinate(2-) <-> NAD(+) + (2R,3S)-3-isopropylmalate(2-)  (intracellular)
   Genes: AFLA_009040 or AFLA_083640

5. 3-Isopropylmalate hydro-lyase (MNXR3133_i), EC 4.2.1.33
   (2R,3S)-3-isopropylmalate(2-) <-> 2-isopropylmaleate(2-) + H2O  (intracellular)
   Genes: AFLA_134090

6. 2-Isopropylmalate hydro-lyase (MNXR3134_i), EC 4.2.1.33
   (2S)-2-isopropylmalate(2-) <-> 2-isopropylmaleate(2-) + H2O  (intracellular)
   Genes: AFLA_134090

7. L-leucine:NAD+ oxidoreductase (deaminating) (MNXR5732_i), EC 1.4.1.9
   H(+) + NADH(2-) + NH4(+) + 4-methyl-2-oxopentanoate <-> L-leucine zwitterion + H2O + NAD(+)  (intracellular)
   Genes: AFLA_038620 or AFLA_044190 or AFLA_081880 or AFLA_105570 or AFLA_113800

8. L-Leucine:2-oxoglutarate aminotransferase (MNXR31792_i), EC 2.6.1.42, 2.6.1.6, 2.6.1.67
   4-methyl-2-oxopentanoate + L-glutamate <-> L-leucine zwitterion + 2-oxoglutarate  (intracellular)
   Genes: AFLA_038620 or AFLA_044190 or AFLA_081880 or AFLA_105570 or AFLA_113800

9. L-Valine:2-oxoglutarate aminotransferase (MNXR32586_i), EC 2.6.1.42, 2.6.1.6
   3-methyl-2-oxobutanoate + L-glutamate <-> L-valine zwitterion + 2-oxoglutarate  (intracellular)
   Genes: AFLA_038620 or AFLA_044190 or AFLA_081880 or AFLA_105570 or AFLA_113800

10. L-Isoleucine:2-oxoglutarate aminotransferase (MNXR31743_i), EC 2.6.1.42, 2.6.1.67
   2-oxoglutarate + L-isoleucine zwitterion <-> (S)-3-methyl-2-oxovalerate + L-glutamate  (intracellular)
   Genes: AFLA_038620 or AFLA_044190 or AFLA_081880 or AFLA_105570 or AFLA_113800

11. (R)-2,3-Dihydroxy-3-methylpentanoate hydro-lyase (MNXR1536_i), EC 4.2.1.9
   H2O + (S)-3-methyl-2-oxovalerate <-> (2R,3R)-2,3-dihydroxy-3-methylpentanoate  (intracellular)
   Genes: AFLA_003530 or AFLA_021390 or AFLA_050630 or AFLA_105610 or AFLA_116280

12. (R)-2,3-Dihydroxy-3-methylpentanoate:NADP+ oxidoreductase (isomerizing) (MNXR15892_i), EC 1.1.1.86
   H(+) + (R)-3-hydroxy-3-methyl-2-oxopentanoate + NADPH <-> (2R,3R)-2,3-dihydroxy-3-methylpentanoate + NADP(+)  (intracellular)
   Genes: AFLA_060300

13. (R)-2,3-Dihydroxy-3-methylbutanoate:NADP+ oxidoreductase (isomerizing) (MNXR15675_i), EC 1.1.1.86
   H(+) + 3-hydroxy-3-methyl-2-oxobutanoate + NADPH <-> NADP(+) + 2,3-dihydroxy-3-methylbutanoate  (intracellular)
   Genes: AFLA_060300

14. 2,3-Dihydroxy-3-methylbutanoate hydro-lyase (MNXR1535_i), EC 4.2.1.9
   2,3-dihydroxy-3-methylbutanoate <-> H2O + 3-methyl-2-oxobutanoate  (intracellular)
   Genes: AFLA_003530 or AFLA_021390 or AFLA_050630 or AFLA_105610 or AFLA_116280

15. acetyl-CoA:3-methyl-2-oxobutanoate C-acetyltransferase (thioester-hydrolysing, carboxymethyl-forming) (MNXR3135_i), EC 2.3.3.13, 4.1.3.12
   H2O + acetyl-CoA(4-) + 3-methyl-2-oxobutanoate <-> H(+) + CoA + (2S)-2-isopropylmalate(2-)  (intracellular)
   Genes: AFLA_084660

16. L-Valine:pyruvate aminotransferase (MNXR5342_i), EC 2.6.1.66
   3-methyl-2-oxobutanoate + L-alanine zwitterion <-> L-valine zwitterion + pyruvate  (intracellular)
   Genes: AFLA_038620 or AFLA_044190 or AFLA_081880 or AFLA_105570 or AFLA_113800

17. pyruvate:2-oxobutanoate acetaldehydetransferase (decarboxylating) (MNXR385_i), EC 2.2.1.6, 4.1.3.18
   H(+) + 2-oxobutanoate + pyruvate <-> (S)-2-hydroxy-2-ethyl-3-oxobutanoate + CO(2)  (intracellular)
   Genes: AFLA_000930 or AFLA_112640

18. (S)-2-Aceto-2-hydroxybutanoate:NADP+ oxidoreductase (isomerizing) (MNXR15893_i), EC 1.1.1.86, 5.4.99.3
   (S)-2-hydroxy-2-ethyl-3-oxobutanoate <-> (R)-3-hydroxy-3-methyl-2-oxopentanoate  (intracellular)
   Genes: AFLA_060300

19. R01652 (MNXR3962_i), EC 1.1.1.85
   H(+) + (2S)-2-isopropyl-3-oxosuccinate(2-) <-> CO(2) + 4-methyl-2-oxopentanoate  (intracellular)
   Genes: AFLA_009040 or AFLA_083640

20. L-Valine:NAD+ oxidoreductase(deaminating) (MNXR14818_i), EC 1.4.1.23, 1.4.1.9
   H(+) + NADH(2-) + NH4(+) + 3-methyl-2-oxobutanoate <-> L-valine zwitterion + H2O + NAD(+)  (intracellular)
   Genes: AFLA_038620 or AFLA_044190 or AFLA_081880 or AFLA_105570 or AFLA_113800

21. L-Isoleucine:NAD+ oxidoreductase(deaminating) (MNXR14982_i), EC 1.4.1.9
   H2O + L-isoleucine zwitterion + NAD(+) <-> H(+) + NADH(2-) + NH4(+) + (S)-3-methyl-2-oxovalerate  (intracellular)
   Genes: AFLA_038620 or AFLA_044190 or AFLA_081880 or AFLA_105570 or AFLA_113800

22. L-threonine ammonia-lyase (2-oxobutanoate-forming) (MNXR5058_i), EC 4.3.1.19
   NH4(+) + 2-oxobutanoate <-> L-threonine zwitterion  (intracellular)
   Genes: AFLA_009360 or AFLA_060530 or AFLA_111650